Betaine biosynthesis via choline pathway in Halobacillus salinus

Class: Amine and polyamine biosynthesis. Proteins placed by automatic annotation (unreviewed entries).

Sub-pathway: betaine from betaine aldehyde
Step 1 of 1: betaine-aldehyde dehydrogenase (EC 1.2.1.8); choline dehydrogenase (EC 1.1.99.1). Genes: betA (E4663_16820, A0A4Z0GWV6)
  betaine aldehyde + NAD(+) + H2O = glycine betaine + NADH + 2 H(+) [RHEA:15305]
  choline + A = betaine aldehyde + AH2 [RHEA:17433]
